Exchange and demand reactions in Rhodopirellula maiorica SM1
Subsystem of EMBL GEMs Rhodopirellula maiorica SM1, a genome-scale metabolic model of Rhodopirellula maiorica SM1. It holds 121 reactions.

Boundary reactions, extracellular space, both ways: D-Glucose; H2O; H+; 2-Phosphoglycolate; 3,4-Dihydroxybenzoate; 3'-cmp; 3 Hydroxyphenylacetic acid; 4-Hydroxybenzaldehyde; L-Alanine; Chloride; L-alanine-D-glutamate-meso-2,6-diaminoheptanedioate-D-alanine; L-Arabinose; Acetaldehyde; Choline; Phosphate; Ammonium; L-Malate; D-Alanine; Glycine; L-Arginine; Cys-Gly; D Arabinose; Fe3+; L-Lysine; Ornithine; L-Aspartate; Arsenite; Arsenate; Potassium; L-Proline; Benzaldehyde; Benzoate; Calcium; 1,5-Diaminopentane; Choline sulfate; Magnesium; Mn2+; Co2+; Zinc; Succinate; CO2; Cu+; O2; L-Glutamate; Decanoate (n-C10:0); Dihydroxyacetone; D-Lactate; Deoxyribose; D-Serine; Phosphoethanolamine KDO(2)-lipid (A); D-Galacturonate; Octadecenoate (n-C18:1); Ethanolamine; Formaldehyde; Fe2+; Folate; D-Fructose; L-Fucose; Fumarate; Sn-Glycero-3-phosphoethanolamine; D-Galactonate; Reduced glutathione; D-Gluconate; D Gluconate; D-Glucuronate; D-Glyceraldehyde; Glycine betaine; Glycerol; 4-Amino-4-deoxy-L-arabinose modified core oligosaccharide lipid A (G. metallireducens, variant 1); 4-Amino-4-deoxy-L-arabinose modified core oligosaccharide lipid A (G. metallireducens, variant 2); Oxidized glutathione; Hydrogen peroxide; Hydrogen sulfide; Protoheme; Hexanesulfonate; Taurine; Indole 3 acetaldehyde; L-Idonate; Indole; Myo-Inositol; KDO(2)-lipid IV(A); Lactose; L-Lactate; Laminaribiose; Laminarin (n=30 repeat units, beta -1,3 glc); L-Lyxose; D-Malate; Maltoheptaose; D-Mannose; Mannotetraose; Molybdate; Undecaprenyl-diphospho-N-acetylmuramoyl-(N-acetylglucosamine)-L-ala-D-glu-meso-2,6-diaminopimeloyl-D-ala-D-ala; Undecaprenyl diphosphate; Nitric oxide; Undecaprenyl diphosphate galactose-rhamnose-mannose-abequose-acetyl; Octanoate (n-C8:0); Phenylacetic acid; (R)-Pantothenate; L-Prolinylglycine; Putrescine; Pyridoxine; Sulfate; Urate; Spermidine; Urea; D-Ribose; L-Rhamnose; Salmochelin-S4-Fe-III; Salmochelin-S4; D-Sorbitol; Sulfur; Trimethylamine; Trimethylamine N-oxide; Trithionate; Undecaprenyl phosphate; D-Xylose.
Boundary reactions, cytosol, leaves the system: 2-Octaprenyl-6-hydroxyphenol; P-Cresol; 4-Hydroxy-benzyl alcohol; 5'-deoxyribose; Bis-molybdopterin guanine dinucleotide.